L-tryptophan biosynthesis in Lacibacter sediminis

Class: Amino-acid biosynthesis. Proteins placed by automatic annotation (unreviewed entries).

Sub-pathway: L-tryptophan from chorismate
Step 2 of 5: anthranilate phosphoribosyltransferase (EC 2.4.2.18). Genes: trpD (H4075_10310, A0A7G5XM35)
  N-(5-phospho-beta-D-ribosyl)anthranilate + diphosphate = 5-phospho-alpha-D-ribose 1-diphosphate + anthranilate [RHEA:11768]
Step 3 of 5: phosphoribosylanthranilate isomerase (EC 5.3.1.24). Genes: trpF (H4075_10320, A0A7G5XM37), trpF (H4075_10325, A0A7G5XM38)
  N-(5-phospho-beta-D-ribosyl)anthranilate = 1-(2-carboxyphenylamino)-1-deoxy-D-ribulose 5-phosphate [RHEA:21540]
Step 4 of 5: indole-3-glycerol-phosphate synthase (EC 4.1.1.48). Genes: trpC (H4075_10315, A0A7G5XM36)
  1-(2-carboxyphenylamino)-1-deoxy-D-ribulose 5-phosphate + H(+) = (1S,2R)-1-C-(indol-3-yl)glycerol 3-phosphate + CO2 + H2O [RHEA:23476]
Step 5 of 5: tryptophan synthase (EC 4.2.1.20). Genes: trpB (H4075_10335, A0A7G5XM40), trpA (H4075_10345, A0A7G5XM42)
  (1S,2R)-1-C-(indol-3-yl)glycerol 3-phosphate + L-serine = D-glyceraldehyde 3-phosphate + L-tryptophan + H2O [RHEA:10532]
